Glycerol degradation via glycerol kinase pathway in Alcanivorax nanhaiticus

Class: Polyol metabolism. Proteins placed by automatic annotation (unreviewed entries).

Sub-pathway: sn-glycerol 3-phosphate from glycerol
Step 1 of 1: glycerol kinase (EC 2.7.1.30). Genes: glpK (Y5S_01225, A0A095SL70)
  glycerol + ATP = sn-glycerol 3-phosphate + ADP + H(+) [RHEA:21644]
